# Multi-process regulation > calcium-dependent signalling > calcium sensor and kinase (CCaMK)

Organism: Quercus lobata
Source: MapMan bin assignment (PLAZA 5.0)

Genes assigned to this bin (2):
- QL04p050714
- QL04p050706

Identifier: 27.7.5
Parent bin: Multi-process regulation > calcium-dependent signalling
